One subsystem of EMBL GEMs Peptoanaerobacter stomatis CM2, a genome-scale metabolic model of Peptoanaerobacter stomatis CM2: 5 reactions and 3 genes.
The model file names no subsystems; reactions are grouped by the subsystem or pathway that their identifiers have in BiGG, VMH, KEGG or MetaCyc, so a group may be only a fragment of its pathway.

- ATP + Deamino-NAD+ + L-Glutamine + H2O => AMP + L-Glutamate + H+ + Nicotinamide adenine dinucleotide + Diphosphate in the cytosol. Nicotinate-mononucleotide adenylyltransferase (EC 6.3.5.1), encoded by WP_009528091.1.
- H2O + NMN => Phosphate + N Ribosylnicotinamide C11H15N2O5 in the cytosol. Nicotinamide ribonucleotide phosphohydrolase (EC 3.1.3.5), encoded by WP_009527972.1 or WP_009528037.1.
- Phosphate + N Ribosylnicotinamide C11H15N2O5 <=> H+ + Nicotinamide + Alpha-D-Ribose 1-phosphate in the cytosol. Purine nucleoside phosphorylase (EC 2.4.2.1), no gene assigned.
- ATP + Nicotinate D-ribonucleoside => ADP + H+ + Nicotinate D-ribonucleotide in the cytosol. Nicotinate D-ribonucleotide synthase (ATP) (EC 2.7.1.173), encoded by WP_009527972.1.
- H2O + Nicotinate D-ribonucleotide => Phosphate + Nicotinate D-ribonucleoside in the cytosol. 5'-nucleotidase (EC 3.1.3.5), encoded by WP_009528037.1.

Genes: WP_009528091.1, WP_009527972.1, WP_009528037.1

Subsystem: NAD Metabolism